Glutamate metabolism in Psychroserpens damuponensis JCM 17632
Subsystem of EMBL GEMs Psychroserpens damuponensis JCM 17632, a genome-scale metabolic model of Psychroserpens damuponensis JCM 17632. It holds 6 reactions and 9 genes.
The model file names no subsystems; reactions are grouped by the subsystem or pathway that their identifiers have in BiGG, VMH, KEGG or MetaCyc, so a group may be only a fragment of its pathway.

1. Glutaminase (GLUNpp), EC 6.3.5.5
   L-Glutamine + H2O -> L-Glutamate + Ammonium  (periplasm)
   Genes: WP_040279301.1

2. Glutamine synthetase (GLNS), EC 6.3.1.2
   ATP + L-Glutamate + Ammonium -> ADP + L-Glutamine + H+ + Phosphate  (cytosol)
   Genes: WP_040282468.1 or WP_040282470.1

3. Glutaminase (GLUN), EC 6.3.5.5
   L-Glutamine + H2O -> L-Glutamate + Ammonium  (cytosol)
   Genes: WP_040278032.1

4. Glutamate dehydrogenase  NAD (GLUDxi), EC 1.4.1.4
   L-Glutamate + H2O + NAD+ -> 2-Oxoglutarate + H+ + NADH + Ammonium  (cytosol)
   Genes: WP_040280582.1 or WP_040282153.1

5. Glutamate dehydrogenase (NADP) (GLUDy), EC 1.4.1.4
   L-Glutamate + H2O + NADP+ <-> 2-Oxoglutarate + H+ + NADPH + Ammonium  (cytosol)
   Genes: WP_040280582.1 or WP_040282297.1

6. Glutamate synthase (NADPH) (GLUSy), EC 1.4.1.13
   2-Oxoglutarate + L-Glutamine + H+ + NADPH -> 2 L-Glutamate + NADP+  (cytosol)
   Genes: WP_040280192.1 and WP_040280193.1

Genes: WP_040282468.1, WP_040282470.1, WP_040280582.1, WP_040282153.1, WP_040282297.1, WP_040278032.1, WP_040279301.1, WP_040280192.1, WP_040280193.1